A KEGG organism pathway
Organism: Anser brachyrhynchus (Pink-footed goose)
Genes are placed on KEGG's reference pathway by orthology. The organism may not use every step.
Only part of this genome's gene assignments is listed here.

[Reactions]
* Lc3Cer => Lc4Cer. UDP-D-galactose + Lc3Cer <=> UDP + Lc4Cer (R06006, EC 2.4.1.86). Catalysed by beta-1,3-galactosyltransferase 2: B3GALT2 (308198911).
* Lc3Cer => Paragloboside. UDP-D-galactose + Lc3Cer <=> UDP + Paragloboside (R05977, EC 2.4.1.-). Catalysed by beta-1,4-galactosyltransferase 2: B4GALT2 (308199366); beta-1,4-galactosyltransferase 3: B4GALT3 (308183910), LOC308187557 (308187557).
* Paragloboside => nLc5Cer. UDP-N-acetyl-D-glucosamine + Paragloboside <=> UDP + nLc5Cer (R05975, EC 2.4.1.149). Catalysed by N-acetyllactosaminide beta-1,3-N-acetylglucosaminyltransferase: B3GNT2 (308192243).
* nLc5Cer => nLc6Cer. UDP-D-galactose + nLc5Cer <=> UDP + nLc6Cer (R06033, EC 2.4.1.-). Catalysed by beta-1,4-galactosyltransferase 3: B4GALT3, LOC308187557.
* nLc6Cer => nLc7Cer. UDP-N-acetyl-D-glucosamine + nLc6Cer <=> UDP + nLc7Cer (R05974, EC 2.4.1.149). Catalysed by N-acetyllactosaminide beta-1,3-N-acetylglucosaminyltransferase: B3GNT2.

The pathway described above: Glycosphingolipid biosynthesis - lacto and neolacto series - Anser brachyrhynchus (Pink-footed goose)
KEGG pathway abrc00601
Class: Metabolism > Glycan biosynthesis and metabolism
